glucosinolate biosynthesis from phenylalanine

Organism: Zea mays Ms71
Source: MaizeGDB_E2P2_Ms71 E2P2 pathway table (computationally predicted pathway/genome database)

Identifier: PWY-2821
Pathway class: Glucosinolate Biosynthesis
Evidence in the reference record: experimental
References: PMID 12049923, 15358770, 14871316, 19483696, 10799553, 11553739, 12060294

Summary (from the reference record of this pathway):
Glucosinolates are nitrogen and sulfur containing secondary metabolites found mainly in the order Capparales, which includes crop plants such as oilseed rape, and the model plant Arabidopsis of the Brassicaceae family. Glucosinolates play an important role in plant defense. They also give the typical sharp taste and odor to many members of the Brassicaceae family such as mustard. Glucosinolates are derived from amino acids including methionine, phenylalanine and tyrosine, and tryptophan, and are grouped into aliphatic, aromatic, and indolic glucosinolates, respectively. Most of our knowledge on glucosinolate metabolism came from studies in Arabidopsis. Arabidopsis accumulates over 30 different glucosinolates, of which the majority are aliphatic glucosinolates derived from chain elongated methionine (range from homomethionine to hexahomomethionine). The profile of these glucosinolates varies a lot among Arabidopsis ecotypes, a result of allelic variation of the genes involved in glucosinolate biosynthesis. The conversion of aldoxime to thiohydroximate in glucosinolate biosynthesis involves the incorporation of reduced sulfur. Cysteine was previously suggested to be the sulfur-donor. Recent evidence indicates, however, glutathione is more likely to be the sulfur-donating molecule [PMID 19483696].

Reaction steps:
1. L-phenylalanine + dioxygen + a reduced [NADPH-hemoprotein reductase] => N-hydroxy-L-phenylalanine + an oxidized [NADPH-hemoprotein reductase] + H2O + H+ (RXN-12066)
   no enzyme is linked to this step in the database
2. N-hydroxy-L-phenylalanine + dioxygen + a reduced [NADPH-hemoprotein reductase] => N,N-dihydroxy-L-phenylalanine + an oxidized [NADPH-hemoprotein reductase] + H2O (RXN-12067)
   no enzyme is linked to this step in the database
3. H+ + N,N-dihydroxy-L-phenylalanine => (E)-phenylacetaldoxime + CO2 + H2O (RXN-12068)
   no enzyme is linked to this step in the database
4. (E)-phenylacetaldoxime + dioxygen + a reduced [NADPH-hemoprotein reductase] => 1-aci-nitro-2-ethylbenzene + an oxidized [NADPH-hemoprotein reductase] + H2O (EC 1.-.-.-; RXN-11412)
   no enzyme is linked to this step in the database
5. 1-aci-nitro-2-ethylbenzene + glutathione => (Z)-1-(glutathione-S-yl)-2-phenyl-acetohydroximate + H2O (RXN-11420; spontaneous)
6. (Z)-1-(glutathione-S-yl)-2-phenyl-acetohydroximate + H2O => (Z)-1-(glycylcystein-S-yl)-2-phenyl-acetohydroximate + L-glutamate (EC 3.4.19; RXN-11428)
   enzyme: enzyme, encoded by Zm00035ab010370, Zm00035ab054890, Zm00035ab102090, Zm00035ab213360, Zm00035ab224300, Zm00035ab241720
7. (Z)-1-(glycylcystein-S-yl)-2-phenyl-acetohydroximate + H2O => H+ + (Z)-2-phenyl-1-thioacetohydroximate + L-seryl-glycine (EC 4.4.1; RXN-11436)
   no enzyme is linked to this step in the database
8. UDP-α-D-glucose + (Z)-2-phenyl-1-thioacetohydroximate => desulfoglucotropeolin + UDP (EC 2.4.1.195; 2.4.1.195-RXN)
   no enzyme is linked to this step in the database
9. desulfoglucotropeolin + 3'-phosphoadenylyl-sulfate => adenosine 3',5'-bisphosphate + H+ + glucotropeolin (EC 2.8.2.24; RXN-4606)
   enzyme: aromatic desulfoglucosinolate sulfotransferase, encoded by Zm00035ab054590

Genes (7): Zm00035ab010370, Zm00035ab054890, Zm00035ab102090, Zm00035ab213360, Zm00035ab224300, Zm00035ab241720, Zm00035ab054590
